CTP biosynthesis via de novo pathway in Daphnia galeata

Class: Pyrimidine metabolism. Proteins placed by automatic annotation (unreviewed entries).

Sub-pathway: CTP from UDP
Step 2 of 2: CTP synthase (glutamine hydrolyzing) (EC 6.3.4.2). Genes: DGAL_LOCUS1342 (A0A8J2REG4)
  UTP + L-glutamine + ATP + H2O = CTP + L-glutamate + ADP + phosphate + 2 H(+) [RHEA:26426]
